L-arginine degradation via AST pathway in Escherichia coli O83:H1 str. NRG 857C

Class: Amino-acid degradation. Proteins placed by automatic annotation (unreviewed entries).

Sub-pathway: L-glutamate and succinate from L-arginine
Step 1 of 5: arginine N-succinyltransferase (EC 2.3.1.109). Genes: astA (NRG857_08755, A0A0H3EI40)
  succinyl-CoA + L-arginine = N(2)-succinyl-L-arginine + CoA + H(+) [RHEA:15185]
Step 2 of 5: N-succinylarginine dihydrolase (EC 3.5.3.23). Genes: astB (NRG857_08740, A0A0H3EJM0)
  N(2)-succinyl-L-arginine + 2 H2O + 2 H(+) = N(2)-succinyl-L-ornithine + 2 NH4(+) + CO2 [RHEA:19533]
Step 3 of 5: succinylornithine transaminase (EC 2.6.1.81). Genes: astC (NRG857_08760, A0A0H3EHP0)
  N(2)-succinyl-L-ornithine + 2-oxoglutarate = N-succinyl-L-glutamate 5-semialdehyde + L-glutamate [RHEA:16953]
Step 4 of 5: succinylglutamate-semialdehyde dehydrogenase (EC 1.2.1.71). Genes: astD (NRG857_08750, A0A0H3EKN1)
  N-succinyl-L-glutamate 5-semialdehyde + NAD(+) + H2O = N-succinyl-L-glutamate + NADH + 2 H(+) [RHEA:10812]
Step 5 of 5: succinylglutamate desuccinylase (EC 3.5.1.96). Genes: astE (NRG857_08735, A0A0H3EJL3)
  N-succinyl-L-glutamate + H2O = L-glutamate + succinate [RHEA:15169]
